Organism: Pelagicoccus albus. Proteins placed by automatic annotation (unreviewed entries).

Member: preQ1 synthase (EC 1.7.1.13). Genes: queF (H5P27_03400, A0A7X1B3P7)
  7-aminomethyl-7-carbaguanine + 2 NADP(+) = 7-cyano-7-carbaguanine + 2 NADPH + 3 H(+) [RHEA:13409]
Member: tRNA-guanosine(34) preQ1 transglycosylase (EC 2.4.2.29). Genes: tgt (H5P27_07960, A0A7X1E876)
  7-aminomethyl-7-carbaguanine + guanosine(34) in tRNA = 7-aminomethyl-7-carbaguanosine(34) in tRNA + guanine [RHEA:24104]
Member: S-adenosylmethionine:tRNA ribosyltransferase-isomerase (EC 2.4.99.17). Genes: queA (H5P27_16105, A0A7X1B8K8)
  7-aminomethyl-7-carbaguanosine(34) in tRNA + S-adenosyl-L-methionine = epoxyqueuosine(34) in tRNA + adenine + L-methionine + 2 H(+) [RHEA:32155]

Pathway: tRNA-queuosine biosynthesis (trna modification) in Pelagicoccus albus.
